A KEGG organism pathway
Organism: Parabacteroides faecis (Prokaryotes > Bacteria > Bacteroidota > Parabacteroides)
Projected from a reference pathway through KEGG orthologs, so not all of it need apply to this organism.

[Reaction sequence 1]
(1) 3-Phospho-D-glycerate <=> 3-Phosphonooxypyruvate. 3-Phospho-D-glycerate + NAD+ <=> 3-Phosphonooxypyruvate + NADH + H+ (R01513, EC 1.1.1.95). Catalysed by D-3-phosphoglycerate dehydrogenase / 2-oxoglutarate reductase: NXY11_12650.
(2) 3-Phosphonooxypyruvate <=> O-Phospho-L-serine. O-Phospho-L-serine + 2-Oxoglutarate <=> 3-Phosphonooxypyruvate + L-Glutamate (R04173, EC 2.6.1.52). Catalysed by phosphoserine aminotransferase: serC (NXY11_12655).
(3) O-Phospho-L-serine => L-Serine. O-Phospho-L-serine + H2O <=> L-Serine + Orthophosphate (R00582, EC 3.1.3.3). Catalysed by phosphoserine phosphatase: serB (NXY11_08710).

[Reaction sequence 2]
(1) Glycine + Lipoylprotein <=> [Protein]-S8-aminomethyldihydrolipoyllysine + CO2 (R03425, EC 1.4.4.2). Catalysed by glycine cleavage system P protein (glycine dehydrogenase): gcvP (NXY11_01560).
(2) [Protein]-S8-aminomethyldihydrolipoyllysine + Tetrahydrofolate <=> Dihydrolipoylprotein + 5,10-Methylenetetrahydrofolate + Ammonia (R04125, EC 2.1.2.10). Catalysed by glycine cleavage system T protein (aminomethyltransferase): gcvT (NXY11_11610).
(3) Dihydrolipoylprotein => Lipoylprotein. Dihydrolipoylprotein + NAD+ <=> Lipoylprotein + NADH + H+ (R03815, EC 1.8.1.4). Catalysed by dihydrolipoyl dehydrogenase: lpdA (NXY11_21620), lpdA (NXY11_07555).
(4) From the substrate of step 2: Glycine + Tetrahydrofolate => Ammonia + 5,10-Methylenetetrahydrofolate. Glycine + Tetrahydrofolate + NAD+ <=> 5,10-Methylenetetrahydrofolate + Ammonia + CO2 + NADH + H+ (R01221, EC 1.4.1.27). Catalysed by glycine cleavage system P protein (glycine dehydrogenase): gcvP; dihydrolipoyl dehydrogenase: lpdA; glycine cleavage system T protein (aminomethyltransferase): gcvT; glycine cleavage system H protein: gcvH (NXY11_22930).

[Reaction sequence 3 (genes listed for only part of it)]
(1) L-Aspartate => 4-Phospho-L-aspartate. ATP + L-Aspartate <=> ADP + 4-Phospho-L-aspartate (R00480, EC 2.7.2.4). Catalysed by aspartate kinase: NXY11_14850, NXY11_01710; bifunctional aspartokinase / homoserine dehydrogenase 1: thrA (NXY11_03860).
(2) 4-Phospho-L-aspartate => L-Aspartate 4-semialdehyde. L-Aspartate 4-semialdehyde + Orthophosphate + NADP+ <=> 4-Phospho-L-aspartate + NADPH + H+ (R02291, EC 1.2.1.11). Catalysed by aspartate-semialdehyde dehydrogenase: NXY11_23515.
(3) L-Aspartate 4-semialdehyde <=> L-Homoserine. L-Homoserine + NAD+ <=> L-Aspartate 4-semialdehyde + NADH + H+ (R01773, EC 1.1.1.3). Catalysed by bifunctional aspartokinase / homoserine dehydrogenase 1: thrA. Alternatively: L-Homoserine + NADP+ <=> L-Aspartate 4-semialdehyde + NADPH + H+ (R01775, EC 1.1.1.3). Catalysed by bifunctional aspartokinase / homoserine dehydrogenase 1: thrA.
(4) L-Homoserine => O-Phospho-L-homoserine. Reaction R01771. No gene is listed for this step.
(5) O-Phospho-L-homoserine => L-Threonine. O-Phospho-L-homoserine + H2O <=> L-Threonine + Orthophosphate (R01466, EC 4.2.3.1). Catalysed by threonine synthase: thrC (NXY11_03850).

[Further reactions]
- Glycine <=> L-Serine. 5,10-Methylenetetrahydrofolate + Glycine + H2O <=> Tetrahydrofolate + L-Serine (R00945, EC 2.1.2.1). Catalysed by glycine hydroxymethyltransferase: NXY11_09210.
- L-Serine => Pyruvate. L-Serine <=> Pyruvate + Ammonia (R00220, EC 4.3.1.17, 4.3.1.19). Catalysed by L-serine dehydratase: NXY11_10395; threonine dehydratase: ilvA (NXY11_22405).
- L-Threonine <=> Glycine. L-Threonine <=> Glycine + Acetaldehyde (R00751, EC 4.1.2.48). Catalysed by threonine aldolase: NXY11_02195.
- Glycine <=> L-2-Amino-3-oxobutanoic acid. Acetyl-CoA + Glycine <=> CoA + L-2-Amino-3-oxobutanoic acid (R00371, EC 2.3.1.29). Catalysed by glycine C-acetyltransferase: kbl (NXY11_09990).
- Glycine <=> L-Allothreonine. L-Allothreonine <=> Glycine + Acetaldehyde (R06171, EC 4.1.2.48). Catalysed by threonine aldolase: NXY11_02195.
- L-Threonine => 2-Oxobutanoate. L-Threonine <=> 2-Oxobutanoate + Ammonia (R00996, EC 4.3.1.19). Catalysed by threonine dehydratase: ilvA.
- L-Serine => Phosphatidylserine. CDP-diacylglycerol + L-Serine <=> CMP + Phosphatidylserine (R01800, EC 2.7.8.8). Catalysed by CDP-diacylglycerol---serine O-phosphatidyltransferase: pssA (NXY11_23780).
- L-Serine => L-Tryptophan. L-Serine + Indoleglycerol phosphate <=> L-Tryptophan + D-Glyceraldehyde 3-phosphate + H2O (R02722, EC 4.2.1.20). Catalysed by tryptophan synthase alpha chain: trpA (NXY11_12985); tryptophan synthase beta chain: trpB (NXY11_12955); tryptophan synthase beta chain: NXY11_23480.
- D-Glycerate => 2-Phospho-D-glycerate. D-Glycerate + ATP <=> 2-Phospho-D-glycerate + ADP (R08572, EC 2.7.1.165). Catalysed by glycerate 2-kinase: NXY11_13815.
- 2-Phospho-D-glycerate <=> 3-Phospho-D-glycerate (R01518, EC 5.4.2.11, 5.4.2.12). Catalysed by 2,3-bisphosphoglycerate-dependent phosphoglycerate mutase: gpmA (NXY11_04055); 2,3-bisphosphoglycerate-independent phosphoglycerate mutase: gpmI (NXY11_24100); 2,3-bisphosphoglycerate-independent phosphoglycerate mutase: NXY11_03855.

This pathway is Glycine, serine and threonine metabolism - Parabacteroides faecis.
KEGG pathway pfai00260
Class: Metabolism > Amino acid metabolism

[Modules complete in this genome]
- Serine biosynthesis, glycerate-3P => serine (M00020)
- Glycine cleavage system (M00621)
